MapMan bin: RNA processing > RNA homeostasis > mRNA quality control
Species: Cucumis sativus
Database: MapMan bin assignment (MapMan store resource 536)
Identifier: 16.4.1
Parent bin: RNA processing > RNA homeostasis
Child terms with annotated genes: RNA processing > RNA homeostasis > mRNA quality control > regulatory protein (RGG) (3); RNA processing > RNA homeostasis > mRNA quality control > regulatory protein (LARP6) (3); RNA processing > RNA homeostasis > mRNA quality control > RNA chaperone (CSP) (3)

RNA processing > RNA homeostasis > mRNA quality control > regulatory protein (RGG) (3):
- csav3_3g049990
- csav3_6g008690
- csav3_6g008700

RNA processing > RNA homeostasis > mRNA quality control > regulatory protein (LARP6) (3):
csav3_2g014170, csav3_6g051680, csav3_7g022220

RNA processing > RNA homeostasis > mRNA quality control > RNA chaperone (CSP) (3):
csav3_3g000760 csav3_5g023160 csav3_7g000900
